Nitrotoluene degradation in unclassified Parabacteroides (metagenomic species pangenome msp_0316)
Subsystem of Gut microbiome atlas model msp_0316, a genome-scale metabolic model of unclassified Parabacteroides (metagenomic species pangenome msp_0316). It holds 3 reactions.
The model file names no subsystems; reactions are grouped by the subsystem or pathway that their identifiers have in BiGG, VMH, KEGG or MetaCyc, so a group may be only a fragment of its pathway.

- 2 NADPH + 2 H+ + Trinitrotoluene -> H2O + 2 NADP + 4-Hydroxylamino-2,6-dinitrotoluene in the cytosol. rxn07804 (EC 1.-.-.-), no gene assigned.
- 2 NADH + 2 H+ + Trinitrotoluene -> H2O + 2 NAD + 4-Hydroxylamino-2,6-dinitrotoluene in the cytosol. rxn07807 (EC 1.-.-.-), no gene assigned.
- 2 NADH + 2 H+ + Trinitrotoluene <-> H2O + 2 NAD + 2-Hydroxylamino-4,6-dinitrotoluene in the cytosol. rxn07832 (EC 1.-.-.-), no gene assigned.